A KEGG organism pathway
Organism: Alkalihalobacillus sp. LMS39 (Prokaryotes > Bacteria > Bacilli > Alkalihalobacillus)
Derived from the reference map by orthology, which does not show that the pathway is active here.

[Reactions]
L-Selenocysteine => L-Alanine + Hydrogen selenide. L-Selenocysteine + Reduced acceptor <=> Hydrogen selenide + L-Alanine + Acceptor (R03599, EC 4.4.1.16). Catalysed by cysteine desulfurase / selenocysteine lyase: MM271_21270.
L-Seryl-tRNA(Sec) + Selenophosphoric acid => L-Selenocysteinyl-tRNA(Sec). L-Seryl-tRNA(Sec) + Selenophosphoric acid <=> L-Selenocysteinyl-tRNA(Sec) + Orthophosphate (R08219, EC 2.9.1.1). Catalysed by L-seryl-tRNA(Ser) seleniumtransferase: selA (MM271_15620).
Selenate => Adenylyl selenate. ATP + Selenate <=> Diphosphate + Adenylyl selenate (R04929, EC 2.7.7.4). Catalysed by sulfate adenylyltransferase: sat (MM271_10420).
L-Selenocysteine => L-Selenocystathionine. O-Phosphorylhomoserine + L-Selenocysteine <=> L-Selenocystathionine + Orthophosphate (R04944, EC 2.5.1.48). Catalysed by cystathionine gamma-synthase: MM271_13310, MM271_14040.
L-Selenocystathionine => Selenohomocysteine. L-Selenocystathionine + H2O <=> Selenohomocysteine + Ammonia + Pyruvate (R04941, EC 4.4.1.13). Catalysed by cysteine-S-conjugate beta-lyase: metC (MM271_14035); cysteine-S-conjugate beta-lyase: MM271_20495.
Selenohomocysteine => L-Selenomethionine. Selenohomocysteine + 5-Methyltetrahydropteroyltri-L-glutamate <=> L-Selenomethionine + Tetrahydropteroyltri-L-glutamate (R09365, EC 2.1.1.13, 2.1.1.14). Catalysed by 5-methyltetrahydrofolate--homocysteine methyltransferase: metH (MM271_14025); 5-methyltetrahydropteroyltriglutamate--homocysteine methyltransferase: metE (MM271_03340); methionine synthase / methylenetetrahydrofolate reductase (NADH): MM271_14030.
L-Selenomethionine => Methaneselenol. L-Selenomethionine + H2O <=> Methaneselenol + Ammonia + 2-Oxobutanoate (R04770, EC 4.4.1.11). Catalysed by methionine-gamma-lyase: megL (MM271_11520).
L-Selenomethionine => Selenomethionyl-tRNA(Met). ATP + L-Selenomethionine + tRNA(Met) <=> AMP + Diphosphate + Selenomethionyl-tRNA(Met) (R04773, EC 6.1.1.10). Catalysed by methionyl-tRNA synthetase: metG (MM271_00225).
L-Selenocysteine => L-Selenocystathionine. O-Succinyl-L-homoserine + L-Selenocysteine <=> L-Selenocystathionine + Succinate (R04946, EC 2.5.1.48). Catalysed by cystathionine gamma-synthase: MM271_13310, MM271_14040.
Selenite => Hydrogen selenide. Hydrogen selenide + 3 NADP+ + 3 H2O <=> Selenite + 3 NADPH + 5 H+ (R03596, EC 1.8.1.9). Catalysed by thioredoxin reductase (NADPH): MM271_10460, MM271_19955, trxB (MM271_21625).
Methylselenic acid => Methaneselenol. 2 NADPH + 2 H+ + Methylselenic acid <=> 2 NADP+ + 2 H2O + Methaneselenol (R09372, EC 1.8.1.9). Catalysed by thioredoxin reductase (NADPH): MM271_10460, MM271_19955, trxB.

This pathway is Selenocompound metabolism - Alkalihalobacillus sp. LMS39.
KEGG pathway alkl00450
Class: Metabolism > Metabolism of other amino acids
